Organism: Brettanomyces nanus. Proteins placed by automatic annotation (unreviewed entries).

Sub-pathway: S-methyl-5-thio-alpha-D-ribose 1-phosphate from S-methyl-5'-thioadenosine (phosphorylase route)
Step 1 of 1: S-methyl-5'-thioadenosine phosphorylase (EC 2.4.2.28). Genes: MEU1 (FOA43_000739, A0A875S0N4)
  S-methyl-5'-thioadenosine + phosphate = 5-(methylsulfanyl)-alpha-D-ribose 1-phosphate + adenine [RHEA:11852]

Sub-pathway: L-methionine from S-methyl-5-thio-alpha-D-ribose 1-phosphate
Step 2 of 6: methylthioribulose 1-phosphate dehydratase (EC 4.2.1.109). Genes: MDE1 (FOA43_002213, A0A875S0E2)
  5-(methylsulfanyl)-D-ribulose 1-phosphate = 5-methylsulfanyl-2,3-dioxopentyl phosphate + H2O [RHEA:15549]
Step 5 of 6: acireductone dioxygenase (Fe(2+)-requiring) (EC 1.13.11.54); acireductone dioxygenase (Ni(2+)-requiring) (EC 1.13.11.53). Genes: ADI1 (FOA43_000271, A0A875RSX6)
  1,2-dihydroxy-5-(methylsulfanyl)pent-1-en-3-one + O2 = 4-methylsulfanyl-2-oxobutanoate + formate + 2 H(+) [RHEA:24504]
  1,2-dihydroxy-5-(methylsulfanyl)pent-1-en-3-one + O2 = 3-(methylsulfanyl)propanoate + CO + formate + 2 H(+) [RHEA:14161]

Pathway: L-methionine biosynthesis via salvage pathway (amino-acid biosynthesis) in Brettanomyces nanus.
